A KEGG organism pathway
Organism: Ectothiorhodospira sp. BSL-9 (Prokaryotes > Bacteria > other Gammaproteobacteria > Ectothiorhodospira)
Genes are placed on KEGG's reference pathway by orthology. The organism may not use every step.

Reactions:
* Succinate semialdehyde => Succinate. Succinate semialdehyde + NAD+ + H2O <=> Succinate + NADH + H+ (R00713, EC 1.2.1.16). Catalysed by succinate-semialdehyde dehydrogenase / glutarate-semialdehyde dehydrogenase: ECTOBSL9_0358.
* Succinate semialdehyde => Succinate. Succinate semialdehyde + NADP+ + H2O <=> Succinate + NADPH + H+ (R00714, EC 1.2.1.16, 1.2.1.79). Catalysed by succinate-semialdehyde dehydrogenase / glutarate-semialdehyde dehydrogenase: ECTOBSL9_0358.
* L-Glutamate <=> Ammonia + 2-Oxoglutarate. L-Glutamate + NAD+ + H2O <=> 2-Oxoglutarate + Ammonia + NADH + H+ (R00243, EC 1.4.1.3). Catalysed by glutamate dehydrogenase (NAD(P)+): ECTOBSL9_2657.
* L-Glutamate <=> Ammonia + 2-Oxoglutarate. L-Glutamate + NADP+ + H2O <=> 2-Oxoglutarate + Ammonia + NADPH + H+ (R00248, EC 1.4.1.13, 1.4.1.3, 1.4.1.4). Catalysed by glutamate dehydrogenase (NAD(P)+): ECTOBSL9_2657; glutamate dehydrogenase (NADP+): ECTOBSL9_0024; glutamate synthase (NADPH) small chain: gltD (ECTOBSL9_2332), gltD (ECTOBSL9_0697).
* L-Glutamine + 2-Oxoglutarate => L-Glutamate. 2 L-Glutamate + NADP+ <=> L-Glutamine + 2-Oxoglutarate + NADPH + H+ (R00114, EC 1.4.1.13). Catalysed by glutamate synthase (NADPH) small chain: gltD.
* L-Glutamate => L-Glutamine. ATP + L-Glutamate + Ammonia <=> ADP + Orthophosphate + L-Glutamine (R00253, EC 6.3.1.2). Catalysed by glutamine synthetase: glnA (ECTOBSL9_0849).
* L-Glutamine => Ammonia + L-Glutamate. L-Glutamine + H2O <=> L-Glutamate + Ammonia (R00256, EC 6.3.5.5). Catalysed by carbamoyl-phosphate synthase large subunit: carB (ECTOBSL9_0164); carbamoyl-phosphate synthase small subunit: ECTOBSL9_0165.
* L-Glutamine => Carbamoyl phosphate. 2 ATP + L-Glutamine + HCO3- + H2O <=> 2 ADP + Orthophosphate + L-Glutamate + Carbamoyl phosphate (R00575, EC 6.3.5.5). Catalysed by carbamoyl-phosphate synthase large subunit: carB; carbamoyl-phosphate synthase small subunit: ECTOBSL9_0165.
* L-Glutamine => D-Glucosamine 6-phosphate. L-Glutamine + D-Fructose 6-phosphate <=> L-Glutamate + D-Glucosamine 6-phosphate (R00768, EC 2.6.1.16). Catalysed by glutamine---fructose-6-phosphate transaminase (isomerizing): ECTOBSL9_1174.
* L-Glutamine => 5-Phosphoribosylamine. 5-Phosphoribosylamine + Diphosphate + L-Glutamate <=> L-Glutamine + 5-Phospho-alpha-D-ribose 1-diphosphate + H2O (R01072, EC 2.4.2.14). Catalysed by amidophosphoribosyltransferase: ECTOBSL9_2081.
* (S)-1-Pyrroline-5-carboxylate <=> L-Glutamate. (S)-1-Pyrroline-5-carboxylate + NAD+ + 2 H2O <=> L-Glutamate + NADH + H+ (R00707, EC 1.2.1.88). Catalysed by RHH-type transcriptional regulator, proline utilization regulon repressor / proline dehydrogenase / delta 1-pyrroline-5-carboxylate dehydrogenase: ECTOBSL9_2915.
* (S)-1-Pyrroline-5-carboxylate <=> L-Glutamate. (S)-1-Pyrroline-5-carboxylate + NADP+ + 2 H2O <=> L-Glutamate + NADPH + H+ (R00708, EC 1.2.1.88). Catalysed by RHH-type transcriptional regulator, proline utilization regulon repressor / proline dehydrogenase / delta 1-pyrroline-5-carboxylate dehydrogenase: ECTOBSL9_2915.
* L-Alanine => Pyruvate. L-Alanine + Glyoxylate <=> Pyruvate + Glycine (R00369, EC 2.6.1.44). Catalysed by alanine-glyoxylate transaminase / serine-glyoxylate transaminase / serine-pyruvate transaminase: ECTOBSL9_0064.
* L-Aspartate <=> Oxaloacetate. L-Aspartate + 2-Oxoglutarate <=> Oxaloacetate + L-Glutamate (R00355, EC 2.6.1.1). Catalysed by aspartate aminotransferase: ECTOBSL9_2579.
* L-Aspartate => Oxaloacetate. L-Aspartate + H2O + Oxygen <=> Oxaloacetate + Ammonia + Hydrogen peroxide (R00357, EC 1.4.3.16). Catalysed by L-aspartate oxidase: ECTOBSL9_2406.
* L-Aspartate <=> L-Asparagine. ATP + L-Aspartate + L-Glutamine + H2O <=> AMP + Diphosphate + L-Asparagine + L-Glutamate (R00578, EC 6.3.5.4). Catalysed by asparagine synthase (glutamine-hydrolysing): ECTOBSL9_1136, ECTOBSL9_2148, ECTOBSL9_1531, ECTOBSL9_1540.
* L-Aspartate => N6-(1,2-Dicarboxyethyl)-AMP. GTP + IMP + L-Aspartate <=> GDP + Orthophosphate + N6-(1,2-Dicarboxyethyl)-AMP (R01135, EC 6.3.4.4). Catalysed by adenylosuccinate synthase: ECTOBSL9_1924.
* N6-(1,2-Dicarboxyethyl)-AMP => Fumarate. N6-(1,2-Dicarboxyethyl)-AMP <=> Fumarate + AMP (R01083, EC 4.3.2.2). Catalysed by adenylosuccinate lyase: ECTOBSL9_2707.
* L-Aspartate => N-Carbamoyl-L-aspartate. Carbamoyl phosphate + L-Aspartate <=> Orthophosphate + N-Carbamoyl-L-aspartate (R01397, EC 2.1.3.2). Catalysed by aspartate carbamoyltransferase catalytic subunit: pyrB (ECTOBSL9_1213).
* L-Aspartate => N-(L-Arginino)succinate. ATP + L-Citrulline + L-Aspartate <=> AMP + Diphosphate + N-(L-Arginino)succinate (R01954, EC 6.3.4.5). Catalysed by argininosuccinate synthase: ECTOBSL9_2157.
* N-(L-Arginino)succinate => Fumarate. N-(L-Arginino)succinate <=> Fumarate + L-Arginine (R01086, EC 4.3.2.1). Catalysed by argininosuccinate lyase: ECTOBSL9_1024.

Compounds on the reference map, across all species:
Ammonia; Pyruvate; L-Glutamate; 2-Oxoglutarate; Oxaloacetate; L-Alanine; Succinate; L-Aspartate; L-Glutamine; Fumarate; L-Asparagine; Citrate; Carbamoyl phosphate; Succinate semialdehyde; 4-Aminobutanoate; D-Glucosamine 6-phosphate; D-Aspartate; N-Carbamoyl-L-aspartate; 2-Oxoglutaramate; N-Acetyl-L-aspartate; 2-Oxosuccinamate; 5-Phosphoribosylamine; N-(L-Arginino)succinate; N6-(1,2-Dicarboxyethyl)-AMP; (S)-1-Pyrroline-5-carboxylate; N-Acetylaspartylglutamate; beta-Citryl-L-glutamate; N-Acetylaspartylglutamylglutamate

The pathway described above: Alanine, aspartate and glutamate metabolism - Ectothiorhodospira sp. BSL-9
KEGG pathway ebs00250
Class: Metabolism > Amino acid metabolism

Related pathways:
* Glycolysis / Gluconeogenesis; Citrate cycle (TCA cycle); Arginine biosynthesis; Purine metabolism; Pyrimidine metabolism; Glycine, serine and threonine metabolism; Monobactam biosynthesis; Lysine biosynthesis; Arginine and proline metabolism; Histidine metabolism; beta-Alanine metabolism; Cyanoamino acid metabolism; D-Amino acid metabolism; Glutathione metabolism; Amino sugar and nucleotide sugar metabolism; Pyruvate metabolism; Glyoxylate and dicarboxylate metabolism; Butanoate metabolism; C5-Branched dibasic acid metabolism; Nicotinate and nicotinamide metabolism; Pantothenate and CoA biosynthesis; Porphyrin metabolism; Nitrogen metabolism
